Glycosphingolipid biosynthesis - lacto and neolacto series - Trichomycterus rosablanca
KEGG pathway trn00601
Organism: Trichomycterus rosablanca (Eukaryotes > Animals > Fishes > Siluriformes)
Projected from a reference pathway through KEGG orthologs, so not all of it need apply to this organism.
Class: Metabolism > Glycan biosynthesis and metabolism

Glycosphingolipid biosynthesis, lacto-series, LacCer => Lc4Cer (module M00070, complete in this genome):
1) Lactosylceramide => Lc3Cer. UDP-N-acetyl-D-glucosamine + Lactosylceramide <=> UDP + Lc3Cer (R05971, EC 2.4.1.206). Catalysed by beta-1,3-N-acetylglucosaminyltransferase 5: b3gnt5b (134311315), b3gnt5a (134331770).
2) Lc3Cer => Lc4Cer. UDP-D-galactose + Lc3Cer <=> UDP + Lc4Cer (R06006, EC 2.4.1.86). Catalysed by beta-1,3-galactosyltransferase 1: b3galt1a (134316502), b3galt1b (134324319).

Further reactions:
* Lc3Cer => Paragloboside. UDP-D-galactose + Lc3Cer <=> UDP + Paragloboside (R05977, EC 2.4.1.275, 2.4.1.-). Catalysed by beta-1,4-galactosyltransferase 1: b4galt1 (134326046), b4galt1l (134335804); beta-1,4-galactosyltransferase 2: b4galt2 (134312178); beta-1,4-galactosyltransferase 3: si:dkey-199f5.8 (134300998), b4galt3 (134333187); beta-1,4-galactosyltransferase 4: b4galt4 (134303162).
* Lc4Cer => 3'-isoLM1. CMP-N-acetylneuraminate + Lc4Cer <=> CMP + 3'-isoLM1 (R06153, EC 2.4.3.6). Catalysed by N-acetyllactosaminide alpha-2,3-sialyltransferase (sialyltransferase 6): st3gal3b (134302445), st3gal3a (134316811).
* Paragloboside => nLc5Cer. UDP-N-acetyl-D-glucosamine + Paragloboside <=> UDP + nLc5Cer (R05975, EC 2.4.1.149). Catalysed by N-acetyllactosaminide beta-1,3-N-acetylglucosaminyltransferase: 134318716, 134318986, b3gnt2b (134325365), b3gnt2a (134328764), si:dkey-175m17.6 (134330524).
* nLc5Cer => nLc6Cer. UDP-D-galactose + nLc5Cer <=> UDP + nLc6Cer (R06033, EC 2.4.1.-). Catalysed by beta-1,4-galactosyltransferase 1: b4galt1, b4galt1l; beta-1,4-galactosyltransferase 3: si:dkey-199f5.8, b4galt3; beta-1,4-galactosyltransferase 4: b4galt4.
* nLc6Cer => nLc7Cer. UDP-N-acetyl-D-glucosamine + nLc6Cer <=> UDP + nLc7Cer (R05974, EC 2.4.1.149). Catalysed by N-acetyllactosaminide beta-1,3-N-acetylglucosaminyltransferase: 134318716, 134318986, b3gnt2b, b3gnt2a, si:dkey-175m17.6.
* VI2Fuc-nLc6 => (Gal)3 (Glc)1 (GlcNAc)2 (LFuc)2 (Cer)1. GDP-L-fucose + VI2Fuc-nLc6 <=> GDP + G00081 (R06076, EC 2.4.1.152). Catalysed by 4-galactosyl-N-acetylglucosaminide 3-alpha-L-fucosyltransferase: 134301631, fut9a (134325214).
* (Gal)3 (Glc)1 (GlcNAc)2 (LFuc)2 (Cer)1 => Trifucosyl Lewis y. GDP-L-fucose + G00081 <=> GDP + Trifucosyl Lewis y (R06227, EC 2.4.1.152). Catalysed by 4-galactosyl-N-acetylglucosaminide 3-alpha-L-fucosyltransferase: 134301631, fut9a.
* nLc6Cer => V3Fuc-nLc6Cer. GDP-L-fucose + nLc6Cer <=> GDP + V3Fuc-nLc6Cer (R06038, EC 2.4.1.152). Catalysed by 4-galactosyl-N-acetylglucosaminide 3-alpha-L-fucosyltransferase: 134301631, fut9a.
* V3Fuc-nLc6Cer => V3Fuc,III3Fuc-nLc6Cer. GDP-L-fucose + V3Fuc-nLc6Cer <=> GDP + V3Fuc,III3Fuc-nLc6Cer (R06221, EC 2.4.1.152). Catalysed by 4-galactosyl-N-acetylglucosaminide 3-alpha-L-fucosyltransferase: 134301631, fut9a.
* nLc6Cer => III3Fuc-nLc6Cer. GDP-L-fucose + nLc6Cer <=> GDP + III3Fuc-nLc6Cer (R06230, EC 2.4.1.152). Catalysed by 4-galactosyl-N-acetylglucosaminide 3-alpha-L-fucosyltransferase: 134301631, fut9a.
* IV2Fuc-nLc4Cer => III3,IV2Fuc-nLc4Cer. GDP-L-fucose + IV2Fuc-nLc4Cer <=> GDP + III3,IV2Fuc-nLc4Cer (R06095, EC 2.4.1.152). Catalysed by 4-galactosyl-N-acetylglucosaminide 3-alpha-L-fucosyltransferase: 134301631, fut9a.
* Paragloboside => III3Fuc-nLc4Cer. GDP-L-fucose + Paragloboside <=> GDP + III3Fuc-nLc4Cer (R06025, EC 2.4.1.152). Catalysed by 4-galactosyl-N-acetylglucosaminide 3-alpha-L-fucosyltransferase: 134301631, fut9a.
* Sialyl-3-paragloboside => 3',8'-LD1. CMP-N-acetylneuraminate + Sialyl-3-paragloboside <=> CMP + 3',8'-LD1 (R06032, EC 2.4.3.8). Catalysed by alpha-N-acetylneuraminate alpha-2,8-sialyltransferase (sialyltransferase 8A): st8sia1 (134324994).
* nLc8Cer => (Gal)4 (Glc)1 (GlcNAc)3 (LFuc)1 (Cer)1. GDP-L-fucose + nLc8Cer <=> GDP + G00084 (R06039, EC 2.4.1.152). Catalysed by 4-galactosyl-N-acetylglucosaminide 3-alpha-L-fucosyltransferase: 134301631, fut9a.
* (Gal)4 (Glc)1 (GlcNAc)3 (LFuc)1 (Cer)1 => (Gal)4 (Glc)1 (GlcNAc)3 (LFuc)2 (Cer)1. GDP-L-fucose + G00084 <=> GDP + G00085 (R06222, EC 2.4.1.152). Catalysed by 4-galactosyl-N-acetylglucosaminide 3-alpha-L-fucosyltransferase: 134301631, fut9a.
* (Gal)4 (Glc)1 (GlcNAc)3 (LFuc)2 (Cer)1 => (Gal)4 (Glc)1 (GlcNAc)3 (LFuc)3 (Cer)1. GDP-L-fucose + G00085 <=> GDP + G00086 (R06224, EC 2.4.1.152). Catalysed by 4-galactosyl-N-acetylglucosaminide 3-alpha-L-fucosyltransferase: 134301631, fut9a.

Modules complete in this genome:
* Glycosphingolipid biosynthesis, lacto-series, LacCer => Lc4Cer (M00070)
* Glycosphingolipid biosynthesis, neolacto-series, LacCer => nLc4Cer (M00071)
